EMBL GEMs Chthonomonas calidirosea T49: Xylan Metabolism
Organism: Chthonomonas calidirosea T49
4 reactions and 2 genes.
The model file names no subsystems; reactions are grouped by the subsystem or pathway that their identifiers have in BiGG, VMH, KEGG or MetaCyc, so a group may be only a fragment of its pathway.

- H2O + Xylan (12 backbone units, 3 glcur side chain) -> Xylan (4 backbone units, 1 glcur side chain) + Xylan (8 backbone units, 2 glcur side chain) in the extracellular space. Xylanase (endo-acting) (extracellular), encoded by WP_081648247.1.
- H2O + Xylan (8 backbone units, 2 glcur side chain) -> 2 Xylan (4 backbone units, 1 glcur side chain) in the extracellular space. Xylanase (endo-acting) (extracellular), encoded by WP_081648247.1.
- 2 H2O + Xylotriose <-> 3 D-Xylose in the cytosol. Exo-xylosidase, encoded by WP_081648260.1.
- H2O + Xylobiose <-> 2 D-Xylose in the cytosol. Exo-xylosidase, encoded by WP_081648260.1.